Butanoate metabolism - Bacillus caldolyticus
KEGG pathway bcal00650
Organism: Bacillus caldolyticus (Prokaryotes > Bacteria > Bacilli > Geobacillus)
The steps and any description are KEGG's general ones. This genome's genes are matched to them by orthology.
Class: Metabolism > Carbohydrate metabolism

## Reactions
- Acetyl-CoA <=> Acetoacetyl-CoA. 2 Acetyl-CoA <=> CoA + Acetoacetyl-CoA (R00238, EC 2.3.1.9). Catalysed by acetyl-CoA C-acetyltransferase: CWI35_01805, CWI35_11045.
- (S)-3-Hydroxy-3-methylglutaryl-CoA => Acetoacetate + Acetyl-CoA. (S)-3-Hydroxy-3-methylglutaryl-CoA <=> Acetyl-CoA + Acetoacetate (R01360, EC 4.1.3.4). Catalysed by hydroxymethylglutaryl-CoA lyase: CWI35_02130.
- Acetoacetate => Acetoacetyl-CoA. ATP + Acetoacetate + CoA <=> AMP + Diphosphate + Acetoacetyl-CoA (R01357, EC 6.2.1.16). Catalysed by acetoacetyl-CoA synthetase: CWI35_02750.
- Succinate <=> Fumarate. Quinone + Succinate <=> Hydroquinone + Fumarate (R02164, EC 1.3.5.1). Catalysed by succinate dehydrogenase flavoprotein subunit: CWI35_14885; succinate dehydrogenase iron-sulfur subunit: CWI35_14890; succinate dehydrogenase cytochrome b subunit: CWI35_14880.
- (R)-Malate <=> Pyruvate. (R)-Malate + NAD+ <=> Pyruvate + CO2 + NADH + H+ (R00215, EC 1.1.1.83). Catalysed by tartrate dehydrogenase/decarboxylase / D-malate dehydrogenase: CWI35_10820.
- Pyruvate => (S)-2-Acetolactate. (S)-2-Acetolactate + CO2 <=> 2 Pyruvate (R00226, EC 2.2.1.6). Catalysed by acetolactate synthase I/II/III large subunit: CWI35_08235, ilvB (CWI35_14940); acetolactate synthase I/III small subunit: CWI35_14945.
- Pyruvate => Acetyl-CoA. 2 Reduced ferredoxin + Acetyl-CoA + CO2 + 2 H+ <=> 2 Oxidized ferredoxin + Pyruvate + CoA (R01196, EC 1.2.7.11). Catalysed by 2-oxoglutarate/2-oxoacid ferredoxin oxidoreductase subunit alpha: CWI35_03720; 2-oxoglutarate/2-oxoacid ferredoxin oxidoreductase subunit beta: CWI35_03715.
- Butanoyl-CoA <=> Butanoylphosphate. Butanoyl-CoA + Orthophosphate <=> CoA + Butanoylphosphate (R01174, EC 2.3.1.19). Catalysed by phosphate butyryltransferase: CWI35_16505.
- Butanoyl-CoA => Crotonoyl-CoA. Butanoyl-CoA + FAD <=> FADH2 + Crotonoyl-CoA (R01175, EC 1.3.8.1). Catalysed by butyryl-CoA dehydrogenase: CWI35_11065.
- Butanoic acid <=> Butanoylphosphate. ATP + Butanoic acid <=> ADP + Butanoylphosphate (R01688, EC 2.7.2.7). Catalysed by butyrate kinase: CWI35_16515.
- Crotonoyl-CoA <=> (S)-3-Hydroxybutanoyl-CoA. (S)-3-Hydroxybutanoyl-CoA <=> Crotonoyl-CoA + H2O (R03026, EC 4.2.1.150, 4.2.1.17). Catalysed by enoyl-CoA hydratase: CWI35_00225; short-chain-enoyl-CoA hydratase: CWI35_02125.
- (S)-3-Hydroxybutanoyl-CoA <=> Acetoacetyl-CoA. (S)-3-Hydroxybutanoyl-CoA + NAD+ <=> Acetoacetyl-CoA + NADH + H+ (R01975, EC 1.1.1.35). Catalysed by 3-hydroxyacyl-CoA dehydrogenase: CWI35_12965.
- (S)-3-Hydroxybutanoyl-CoA <=> Acetoacetyl-CoA. (S)-3-Hydroxybutanoyl-CoA + NADP+ <=> Acetoacetyl-CoA + NADPH + H+ (R01976, EC 1.1.1.157). Catalysed by 3-hydroxybutyryl-CoA dehydrogenase: CWI35_03625, CWI35_11055, CWI35_00240.
- (R)-3-Hydroxybutanoyl-CoA <=> Crotonoyl-CoA. (R)-3-Hydroxybutanoyl-CoA <=> Crotonoyl-CoA + H2O (R03027, EC 4.2.1.55). Catalysed by 3-hydroxybutyryl-CoA dehydratase: CWI35_14535, CWI35_17870.
- Succinyl-CoA <=> Succinate. Succinyl-CoA + Acetate <=> Acetyl-CoA + Succinate (R10343, EC 2.8.3.18). Catalysed by succinyl-CoA:acetate CoA-transferase: CWI35_13825.
